N(7)-methylguanine-tRNA biosynthesis in Streptococcus danieliae

Class: tRNA modification. Proteins placed by automatic annotation (unreviewed entries).

Member: tRNA (guanine(46)-N(7))-methyltransferase (EC 2.1.1.33). Genes: trmB (HZY93_04840, A0A7X3G8M0)
  guanosine(46) in tRNA + S-adenosyl-L-methionine = N(7)-methylguanosine(46) in tRNA + S-adenosyl-L-homocysteine [RHEA:42708]
